EMBL GEMs Glaciecola nitratireducens FR1064: Valine, leucine and isoleucine degradation
Organism: Glaciecola nitratireducens FR1064
4 reactions and 2 genes.
The model file names no subsystems; reactions are grouped by the subsystem or pathway that their identifiers have in BiGG, VMH, KEGG or MetaCyc, so a group may be only a fragment of its pathway.

- H2O + 2-Methylprop-2-enoyl-CoA => (S)-3-Hydroxyisobutyryl-CoA in the cytosol. 3-hydroxyacyl-CoA dehydratase (3-hydroxyisobutyryl-CoA) (mitochondria) (EC 4.2.1.17), no gene assigned.
- H2O + Trans-2-Methylbut-2-enoyl-CoA <=> (S)-3-Hydroxy-2-methylbutyryl-CoA in the cytosol. 2 Methylprop 2 enoyl CoA  2 Methylbut 2 enoyl CoA (EC 4.2.1.17), encoded by WP_014109154.1.
- Nicotinamide adenine dinucleotide + (S)-3-Hydroxy-2-methylbutyryl-CoA <=> H+ + Nicotinamide adenine dinucleotide - reduced + 2-Methyl-3-acetoacetyl-CoA in the cytosol. 3 hydroxyacyl CoA dehydrogenase  2 Methylacetoacetyl CoA (EC 1.1.1.35), no gene assigned.
- Coenzyme A + 2-Methyl-3-acetoacetyl-CoA => Acetyl-CoA + Propanoyl-CoA in the cytosol. 2-Methylacetyl-CoA thiolase (EC 2.3.1.9), encoded by WP_014107263.1.

Genes: WP_014109154.1, WP_014107263.1